# Protein biosynthesis > ribosome biogenesis > large ribosomal subunit (LSU) > LSU proteome > component RPL39

Organism: Aegilops tauschii
Source: MapMan bin assignment (PLAZA 5.0)

Genes assigned to this bin (2):
- AET6Gv20889200
- AET7Gv20370200

Identifier: 17.1.2.1.42
Parent bin: Protein biosynthesis > ribosome biogenesis > large ribosomal subunit (LSU) > LSU proteome
